L-threonine biosynthesis in Fibroporia radiculosa

Class: Amino-acid biosynthesis. Proteins placed by automatic annotation (unreviewed entries).

Sub-pathway: L-threonine from L-aspartate
Step 2 of 5: aspartate-semialdehyde dehydrogenase (EC 1.2.1.11). Genes: FIBRA_07760 (J4H4T2)
  L-aspartate 4-semialdehyde + phosphate + NADP(+) = 4-phospho-L-aspartate + NADPH + H(+) [RHEA:24284]
Step 3 of 5: homoserine dehydrogenase (EC 1.1.1.3). Genes: FIBRA_00731 (J4I836)
  L-homoserine + NADP(+) = L-aspartate 4-semialdehyde + NADPH + H(+) [RHEA:15761]

Not placed at a step:
Other members. Genes: FIBRA_06659 (J4H470)
